1,4-dihydroxy-2-naphthoate biosynthesis in Segniliparus rugosus ATCC BAA-974

Class: Quinol/quinone metabolism. Proteins placed by automatic annotation (unreviewed entries).

Sub-pathway: 1,4-dihydroxy-2-naphthoate from chorismate
Step 2 of 7: 2-succinyl-5-enolpyruvyl-6-hydroxy-3-cyclohexene-1-carboxylic-acid synthase (EC 2.2.1.9). Genes: menD (HMPREF9336_04271, U1M146)
  isochorismate + 2-oxoglutarate + H(+) = 5-enolpyruvoyl-6-hydroxy-2-succinyl-cyclohex-3-ene-1-carboxylate + CO2 [RHEA:25593]
Step 4 of 7: o-succinylbenzoate synthase (EC 4.2.1.113). Genes: menC (HMPREF9336_00466, E5XLU7)
  (1R,6R)-6-hydroxy-2-succinyl-cyclohexa-2,4-diene-1-carboxylate = 2-succinylbenzoate + H2O [RHEA:10196]
Step 6 of 7: 1,4-dihydroxy-2-naphthoyl-CoA synthase (EC 4.1.3.36). Genes: menB (HMPREF9336_03088, E5XUB6)
  2-succinylbenzoyl-CoA + H(+) = 1,4-dihydroxy-2-naphthoyl-CoA + H2O [RHEA:26562]
